# Protein modification > phosphorylation > protein aspartate phosphatase superfamily > FCP phosphatase families > subcluster E phosphatase

Organism: Manihot esculenta
Source: MapMan bin assignment (MapMan store resource 540)

Genes assigned to this bin (2):
- LOC110625370 (CTD nuclear envelope phosphatase 1 homolog)
- LOC110619824 (CTD nuclear envelope phosphatase 1 homolog)

Identifier: 18.4.26.1.3
Parent bin: Protein modification > phosphorylation > protein aspartate phosphatase superfamily > FCP phosphatase families
